Pathway: C5-Branched dibasic acid metabolism - Kaistella antarctica
KEGG pathway cant00660
Organism: Kaistella antarctica (Prokaryotes > Bacteria > Bacteroidota > Kaistella)
Genes are placed on KEGG's reference pathway by orthology. The organism may not use every step.
Only part of this genome's gene assignments is listed here.
Class: Metabolism > Carbohydrate metabolism

Reactions
- Itaconate <=> Itaconyl-CoA. ATP + Itaconate + CoA <=> ADP + Orthophosphate + Itaconyl-CoA (R02404, EC 6.2.1.5). Catalysed by succinyl-CoA synthetase alpha subunit: sucD (NCTC13489_01502); succinyl-CoA synthetase beta subunit: sucC (NCTC13489_02522).
